Organism: Mus musculus (translated from human by orthology)

Regulation collected from pathway and interaction resources:
Stat5a (Signal transducer and activator of transcription 5A) induces transcription of [this gene product] [TFactS; PMID 16293640]
Stat5b (Signal transducer and activator of transcription 5B) induces transcription of [this gene product] [TFactS; PMID 16293640]
Binding partners, no direction known: Cdk19 [HINT, SPIKE; PMID 32707033, 33961781, 17145710]; Golm1 [HPRD, SPIKE; PMID 16169070]; Med10 [HINT, SPIKE; PMID 12584197, 14576168, 14638676, 15175163, 24882805, 33961781, 35271311, 17145710]; Med11 [HINT, HPRD, IntAct, SPIKE; PMID 12584197, 33707221, 33902107, 33958484, 33961781, 35271311, 36201575, 17145710]; Med14 [HINT, SPIKE; PMID 33961781, 35271311, 17145710]; Med17 [HINT, HPRD, IntAct, SPIKE; PMID 12584197, 24882805, 33707221, 33902107, 33958484, 33961781, 35271311, 36201575, 17145710]; Med18 [HINT, IntAct; PMID 24882805, 33707221, 33902107, 33958484, 33961781, 35271311, 36201575]; Med26 [HINT, SPIKE; PMID 15175163, 33961781, 17145710]; Med27 [HINT, HPRD, IntAct, SPIKE; PMID 12584197, 24882805, 33707221, 33902107, 33958484, 33961781, 35271311, 36201575, 17145710]; Med28 [HINT, IntAct; PMID 24882805, 33707221, 33902107, 33958484, 33961781, 35271311, 36201575]; Med29 [HINT, IntAct, SPIKE; PMID 14638676, 15175163, 24882805, 33961781, 35271311, 17145710]; Med30 [HINT, HPRD; PMID 12584197, 33707221, 33902107, 33958484, 33961781, 35271311, 36201575]; Med8 [HINT, HPRD; PMID 33707221, 33902107, 33958484, 33961781, 35271311, 36201575, 12584197]; Med9 [HINT, HPRD, SPIKE; PMID 14638676, 15175163, 33961781, 35271311, 17145710]

Target: Med22
Identifier: Q62276
Protein name: Mediator of RNA polymerase II transcription subunit 22